Lipid metabolism > lipid degradation > triacylglycerol lipase activities > monoacylglycerol lipase
Actinidia chinensis, MapMan bin assignment (PLAZA 5.0)

Identifier: 5.7.1.1
Parent bin: Lipid metabolism > lipid degradation > triacylglycerol lipase activities

Genes assigned to this bin (7):
- Actinidia02988
- Actinidia13850
- Actinidia14897
- Actinidia16955
- Actinidia24822
- Actinidia29204
- Actinidia36319
